One subsystem of EMBL GEMs Corynebacterium pilosum DSM 20521, a genome-scale metabolic model of Corynebacterium pilosum DSM 20521: 4 reactions.
The model file names no subsystems; reactions are grouped by the subsystem or pathway that their identifiers have in BiGG, VMH, KEGG or MetaCyc, so a group may be only a fragment of its pathway.

reaction | equation | compartment | EC | gene rule | PMID
Palmitoyl CoA desaturase  n C160CoA   n C161CoA | H+ + NADPH + O2 + Palmitoyl-CoA (n-C16:0CoA) => 2 H2O + Hexadecenoyl-CoA (n-C16:1CoA) + NADP+ | cytosol | 1.14.19.1 | - | -
Stearoyl CoA desaturase  n C180CoA   n C181CoA | H+ + NADPH + O2 + Stearoyl-CoA (n-C18:0CoA) => 2 H2O + NADP+ + Octadecenoyl-CoA (n-C18:1CoA) | cytosol | 1.14.19.1 | - | -
Fatty acid oxidation (n-C16:0) | ATP + 8 CoA + 7 FAD + 7 H2O + Hexadecanoate (n-C16:0) + 7 NAD+ => 8 Acetyl-CoA + AMP + 7 FADH2 + 7 H+ + 7 NADH + Diphosphate | cytosol | - | - | -
Fatty acid synthase  n C120 | Decanoate (n-C10:0) + 3 H+ + Malonyl-CoA + 2 NADPH => CO2 + CoA + Dodecanoate (n-C12:0) + H2O + 2 NADP+ | cytosol | 2.3.1.85 | - | -

Subsystem: Fatty Acid Metabolism